Organism: Salix purpurea
Source: PlantRegMap
Method: promoter motif matches that lie in conserved elements or pass the FunTFBS conservation filter

Targets with a functional binding site (FunTFBS) (15):
SapurV1A.0788s0170 SapurV1A.1925s0040 SapurV1A.0012s0360 SapurV1A.0168s0330 SapurV1A.2089s0010 SapurV1A.0413s0120 SapurV1A.0075s0170 SapurV1A.0006s0490 SapurV1A.1300s0050 SapurV1A.3174s0010 SapurV1A.0080s0250 SapurV1A.0464s0090 SapurV1A.0468s0090 SapurV1A.0612s0170 SapurV1A.0031s0500

Targets with a motif in a conserved element (53):
SapurV1A.0008s0740, SapurV1A.0017s0510, SapurV1A.0018s0340, SapurV1A.0021s0790, SapurV1A.0023s0500, SapurV1A.0046s0240, SapurV1A.0069s0130, SapurV1A.0072s0170, SapurV1A.0073s0320, SapurV1A.0080s0300, SapurV1A.0086s0670, SapurV1A.0088s0270, SapurV1A.0090s0340, SapurV1A.0104s0440, SapurV1A.0129s0290, SapurV1A.0133s0140, SapurV1A.0189s0010, SapurV1A.0190s0270, SapurV1A.0208s0270, SapurV1A.0238s0150, SapurV1A.0282s0240, SapurV1A.0292s0240, SapurV1A.0321s0100, SapurV1A.0436s0110, SapurV1A.0465s0320,
SapurV1A.0543s0280, SapurV1A.0546s0030, SapurV1A.0555s0080, SapurV1A.0569s0080, SapurV1A.0569s0120, SapurV1A.0593s0170, SapurV1A.0607s0100, SapurV1A.0645s0160, SapurV1A.0722s0100, SapurV1A.0731s0070, SapurV1A.0802s0160, SapurV1A.0843s0130, SapurV1A.0878s0010, SapurV1A.0894s0050, SapurV1A.0918s0180, SapurV1A.1051s0020, SapurV1A.1092s0120, SapurV1A.1110s0030, SapurV1A.1120s0060, SapurV1A.1342s0030, SapurV1A.1346s0050, SapurV1A.1685s0020, SapurV1A.1760s0020, SapurV1A.1916s0060, SapurV1A.2895s0020,
SapurV1A.3703s0010, SapurV1A.3728s0020, SapurV1A.3740s0030

Regulon: SapurV1A.0578s0120 targets
